Organism: Punica granatum
Source: MapMan bin assignment (PLAZA 5.0)

Genes assigned to this bin (4):
PGR004G1413, PGR004G2783, PGR042G1260, PGR142G2729

MapMan bin: Cell cycle organisation > mitosis and meiosis > metaphase to anaphase transition > Anaphase-Promoting Complex/Cyclosome (APC/C)-dependent ubiquitination > activator protein (CDC20)
Identifier: 13.3.3.1.4
Parent bin: Cell cycle organisation > mitosis and meiosis > metaphase to anaphase transition > Anaphase-Promoting Complex/Cyclosome (APC/C)-dependent ubiquitination
